Purine metabolism in Mycobacterium marseillense
Subsystem of 701042.4 (emmamglass/ProbioticsAndWomensHealth), a genome-scale metabolic model of Mycobacterium marseillense. It holds 81 reactions and 125 genes.
The model file names no subsystems; reactions are grouped by the subsystem or pathway that their identifiers have in BiGG, VMH, KEGG or MetaCyc, so a group may be only a fragment of its pathway.
The model names genes by KEGG entries, such as mit:OCO_38260. These are probably homologs, not this organism's own genes.

1. Adenylate Cyclase, Nucleus (rxn35429_c), EC 4.6.1.1
   ATP => PPi + cAMP + H+  (cytosol)
   Genes: mit:OCO_38260 or oxy:HCG48_15465 or bof:FQV39_14950 or rbm:TEF_07415 or lep:Lepto7376_3062 or rhl:LPU83_pLPU83d0820 or lfs:HFV01_24045 or sok:D0B54_19505 or mmi:MMAR_4340 or tom:BWR18_03095 or sphd:HY78_20390 or mmal:CKJ54_06390 or tor:R615_10630 or aym:YM304_07200 or msb:LJ00_18780 or sil:SPO3455 or mets:DK389_24730 or mmal:CKJ54_02085 or aba:Acid345_2395 or mjl:Mjls_1262 or rut:FIU92_14725 or ssan:NX02_18145 or ter:Tery_3412 or fri:FraEuI1c_6737 or mmal:CKJ54_13745 or mtun:MTUNDRAET4_3141 or mmal:CKJ54_05475 or rjg:CCGE525_07075 or mmal:CKJ54_06770 or mxa:MXAN_4545 or emx:FKV68_21460 or myn:MyAD_05550 or luo:HHL09_22310 or mmic:RN08_1798

2. Adenosine 3',5'-Phosphate 5'-Nucleotidohydrolase, Nucleus (rxn35432_c), EC 3.1.4.17, 3.1.4.53
   H2O + cAMP => AMP + H+  (cytosol)
   Genes: fsy:FsymDg_3445 or nfa:NFA_6820

3. Guanylate Cyclase, Nucleus (rxn35443_c), EC 4.6.1.1, 4.6.1.2
   GTP => cGMP + PPi + H+  (cytosol)
   Genes: mit:OCO_38260 or oxy:HCG48_15465 or bof:FQV39_14950 or rbm:TEF_07415 or lep:Lepto7376_3062 or rhl:LPU83_pLPU83d0820 or lfs:HFV01_24045 or sok:D0B54_19505 or mmi:MMAR_4340 or tom:BWR18_03095 or sphd:HY78_20390 or mmal:CKJ54_06390 or tor:R615_10630 or aym:YM304_07200 or msb:LJ00_18780 or sil:SPO3455 or mets:DK389_24730 or mmal:CKJ54_02085 or aba:Acid345_2395 or mjl:Mjls_1262 or rut:FIU92_14725 or ssan:NX02_18145 or ter:Tery_3412 or fri:FraEuI1c_6737 or mmal:CKJ54_13745 or mtun:MTUNDRAET4_3141 or mmal:CKJ54_05475 or rjg:CCGE525_07075 or mmal:CKJ54_06770 or mxa:MXAN_4545 or emx:FKV68_21460 or myn:MyAD_05550 or luo:HHL09_22310 or mmic:RN08_1798

4. GTP diphosphohydrolase (diphosphate-forming) (rxn33568_c), EC 3.6.1.19, 3.6.1.8
   H2O + GTP => GMP + PPi + 2 H+  (cytosol)
   Genes: mmal:CKJ54_05175 or gct:GC56T3_0826 or mmal:CKJ54_06860

5. Guanylate Kinase (rxn32176_c), EC 2.7.4.8
   ATP + H+ + GMP <=> ADP + GDP  (cytosol)
   Genes: pvn:A7sIIA15_03470 or mmal:CKJ54_15035

6. 5'-AMP nucleotidase (rxn30908_c), EC 3.1.3.5
   H2O + GMP <=> Phosphate + Guanosine  (cytosol)
   Genes: bana:BARAN1_0251

7. Guanosine ribohydrolase (rxn15229_c), EC 3.2.2.1
   Guanosine + H2O <=> Guanine + beta-D-Ribofuranose  (cytosol)
   Genes: mmal:CKJ54_20105

8. Diphosphate 5-Phospho-Alpha-D-Ribosyltransferase (rxn32386_c), EC 2.4.2.22, 2.4.2.7, 2.4.2.8
   Guanine + PRPP => PPi + H+ + GMP  (cytosol)
   Genes: mmal:CKJ54_02150 or mxe:MYXE_04530 or syf:Synpcc7942_2454 or mmal:CKJ54_15375

9. Deoxyguanosine:orthophosphate ribosyltransferase (rxn01446_c), EC 2.4.2.1, 2.4.2.4
   Guanine + deoxyribose-1-phosphate => Deoxyguanosine + Phosphate  (cytosol)
   Genes: mmal:CKJ54_19820

10. dGTP triphosphohydrolase (rxn01352_c), EC 3.1.5.1
   H2O + dGTP <=> Deoxyguanosine + H+ + Triphosphate  (cytosol)
   Genes: mmal:CKJ54_08815

11. Purine Nucleoside Phosphorylase (rxn30189_c), EC 2.4.2.1, 2.4.2.15
   Guanine + Ribose 1-phosphate => Phosphate + Guanosine  (cytosol)
   Genes: mmal:CKJ54_19820

12. Guanine Deaminase (rxn33256_c), EC 3.5.4.3
   H2O + H+ + Guanine => NH3 + XAN  (cytosol)
   Genes: mmal:CKJ54_03335

13. Xmp:Pyrophosphate Phosphoribosyltransferase (rxn33365_c), EC 2.4.2.22, 2.4.2.8
   XAN + PRPP => PPi + H+ + XMP  (cytosol)
   Genes: mmal:CKJ54_02150 or mxe:MYXE_04530

14. IMP dehydrogenase (rxn27944_c), EC 1.1.1.205
   IMP + H2O + NAD <=> XMP + NADH + H+  (cytosol)
   Genes: ndp:E2C04_13630 or mmal:CKJ54_20215 or cag:Cagg_3391 or mmal:CKJ54_12250 or mmal:CKJ54_20220 or llu:AKJ09_10248

15. Gmp Synthetase (rxn27919_c), EC 6.3.4.1, 6.3.5.2
   ATP + NH3 + XMP => PPi + AMP + 3 H+ + GMP  (cytosol)
   Genes: mmal:CKJ54_20155

16. GMP synthase (rxn38134_c), EC 6.3.5.2
   H2O + ATP + L-Glutamine + XMP => PPi + AMP + L-Glutamate + 3 H+ + GMP  (cytosol)
   Genes: mmal:CKJ54_20155

17. Xanthosine 5'-Phosphate Phosphohydrolase (rxn33762_c), EC 3.1.3.5
   H2O + XMP => Phosphate + Xanthosine  (cytosol)
   Genes: bana:BARAN1_0251

18. RXN0-363 (rxn32246_c), EC 3.2.2.1, 3.2.2.8
   Xanthosine + H2O <=> D-Ribose + XAN  (cytosol)
   Genes: mmal:CKJ54_20105

19. Xanthosine:Orthophosphate Ribosyltransferase (rxn33382_c), EC 2.4.2.-, 2.4.2.1
   XAN + Ribose 1-phosphate => Phosphate + Xanthosine  (cytosol)
   Genes: mmal:CKJ54_19820

20. Inosinase (rxn37600_c), EC 3.2.2.1, 3.2.2.2
   H2O + Inosine <=> HYXN + beta-D-Ribofuranose  (cytosol)
   Genes: mmal:CKJ54_20105

21. Hypoxanthine Phosphoribosyltransferase (rxn32969_c), EC 2.4.2.8
   HYXN + PRPP => PPi + H+ + IMP  (cytosol)
   Genes: mmal:CKJ54_02150 or mxe:MYXE_04530

22. ADENYLOSUCCINATE-SYNTHASE-RXN (rxn27686_c), EC 6.3.4.4
   GTP + L-Aspartate + IMP => Adenylosuccinate + Phosphate + GDP + 2 H+  (cytosol)
   Genes: mmal:CKJ54_22290

23. 6-N-(1,2-dicarboxyethyl)AMP AMP-lyase (rxn27708_c), EC 4.3.2.2
   Adenylosuccinate <=> AMP + Fumarate  (cytosol)
   Genes: mmal:CKJ54_03015

24. 6-N-(1,2-Dicarboxyethyl)Amp Amp-Lyase (rxn35698_c), EC 4.3.2.2
   SAICAR <=> Fumarate + AICAR  (cytosol)
   Genes: mmal:CKJ54_03015

25. 10-Formyltetrahydrofolate:5'-phosphoribosyl-5-amino-4- (rxn27692_c), EC 2.1.2.3
   10-Formyltetrahydrofolate + AICAR <=> FAICAR + Tetrahydrofolate  (cytosol)
   Genes: mmal:CKJ54_04720

26. Phosphoribosylglycinamide Formyltransferase (rxn32750_c), EC 2.1.2.2
   10-Formyltetrahydrofolate + GAR <=> H+ + Tetrahydrofolate + N-Formyl-GAR  (cytosol)
   Genes: mmal:CKJ54_04715 or mmal:CKJ54_22280

27. Phosphoribosylformylglycinamidine Synthase (rxn32174_c), EC 6.3.5.3
   N-Formyl-GAR + H2O + ATP + L-Glutamine => 5'-Phosphoribosylformylglycinamidine + ADP + Phosphate + L-Glutamate + H+  (cytosol)
   Genes: opr:Ocepr_0685 or hco:LOKO_01542 or taci:TDSAC_1210

28. Phosphoribosylformylglycinamidine Cyclo-Ligase (rxn32851_c), EC 6.3.3.1
   ATP + 5'-Phosphoribosylformylglycinamidine <=> ADP + Phosphate + H+ + AIR  (cytosol)
   Genes: myo:OEM_06640

29. 5-Amino-1-(5-Phospho-D-Ribosyl)Imidazole:Carbon-Dioxide Ligase (Adp-Forming) (rxn05114_c), EC 6.3.4.18
   AIR + ATP + H2CO3 => 5-phosphoribosyl-5-carboxyaminoimidazole + ADP + Phosphate + 2 H+  (cytosol)
   Genes: mmal:CKJ54_19605

30. IMP 1,2-hydrolase (decyclizing) (rxn30710_c), EC 2.1.2.3, 3.5.4.10
   FAICAR => H2O + IMP  (cytosol)
   Genes: mmal:CKJ54_04720

31. 5'-AMP nucleotidase (rxn30907_c), EC 3.1.3.5, 3.1.3.99
   H2O + IMP <=> Phosphate + Inosine  (cytosol)
   Genes: bana:BARAN1_0251

32. Adenosine Deaminase (rxn31942_c), EC 3.5.4.4
   H2O + H+ + Adenosine <=> Inosine + NH3  (cytosol)
   Genes: mmal:CKJ54_19875

33. Inosine:Phosphate Alpha-D-Ribosyltransferase (rxn01358_c), EC 2.4.2.1, 2.4.2.15
   HYXN + Ribose 1-phosphate => Phosphate + Inosine  (cytosol)
   Genes: mmal:CKJ54_19820

34. Deoxyinosine:orthophosphate ribosyltransferase (rxn01985_c), EC 2.4.2.1, 2.4.2.4
   HYXN + deoxyribose-1-phosphate => Phosphate + Deoxyinosine  (cytosol)
   Genes: mmal:CKJ54_19820

35. Deoxyadenosine Aminohydrolase (rxn32204_c), EC 3.5.4.4
   Deoxyadenosine + H2O + H+ <=> Deoxyinosine + NH3  (cytosol)
   Genes: mmal:CKJ54_19875

36. N-Ribosyladenine Ribohydrolase (rxn37586_c), EC 3.2.2.1, 3.2.2.7
   H2O + Adenosine <=> Adenine + beta-D-Ribofuranose  (cytosol)
   Genes: mmal:CKJ54_20105

37. ADENPRIBOSYLTRAN-RXN (rxn38024_c), EC 2.4.2.7, 2.4.2.8
   PRPP + Adenine => PPi + AMP + H+  (cytosol)
   Genes: mmal:CKJ54_02150 or mxe:MYXE_04530 or syf:Synpcc7942_2454 or mmal:CKJ54_15375

38. Purine Nucleoside Phosphorylase (rxn30188_c), EC 2.4.2.1
   Phosphate + Adenosine <=> Adenine + Ribose 1-phosphate  (cytosol)
   Genes: mmal:CKJ54_19820

39. Deoxyadenosine:orthophosphate ribosyltransferase (rxn01859_c), EC 2.4.2.1
   Adenine + deoxyribose-1-phosphate => Phosphate + Deoxyadenosine  (cytosol)
   Genes: mmal:CKJ54_19820

40. Adp-Ribose Pyrophosphatase (rxn28560_c), EC 3.6.1.-, 3.6.1.13, 3.6.1.21
   ADPribose + H2O => ribose-5-phosphate + AMP + 2 H+  (cytosol)
   Genes: sals:SLNWT_0596 or ana:all3899 or mta:Moth_1504

41. 3.6.4.9-RXN (rxn38233_c), EC 3.6.1.15, 3.6.1.3, 3.6.1.5
   H2O + ATP => ADP + Phosphate + H+  (cytosol)
   Genes: rmuc:FOB66_20980 or aaxa:NCTC10138_00241 or rta:Rta_28890 or hhf:E2K99_08100 or mana:MAMMFC1_02834 or rto:RTO_22170 or mmal:CKJ54_24285 or pfib:PI93_011165 or nga:Ngar_c22130

42. Glutamine Ribosylpyrophosphate 5-Phosphate Amidotransferase (rxn28100_c), EC 2.4.2.14
   H2O + L-Glutamine + PRPP => 5-Phosphoribosylamine + PPi + L-Glutamate + H+  (cytosol)
   Genes: mmal:CKJ54_03200

43. Phosphoribosylglycinamide Synthetase (rxn27916_c), EC 6.3.4.13
   ATP + Glycine + 5-Phosphoribosylamine => ADP + Phosphate + H+ + GAR  (cytosol)
   Genes: mmal:CKJ54_02990

44. Sulfate Adenylyltransferase (rxn33490_c), EC 2.7.7.4
   APS + PPi => ATP + Sulfate  (cytosol)
   Genes: gak:X907_0578 or mmal:CKJ54_06475 or mmal:CKJ54_06470 or nio:NITINOP_1277 or azz:DEW08_13305 or mee:DA075_27050 or pmob:HG718_01310 or fer:FNB15_04195 or mmal:CKJ54_05990

45. Adenylylsulfate Kinase (rxn27688_c), EC 2.7.1.25
   ATP + APS <=> 3-phosphoadenylylsulfate + ADP + H+  (cytosol)
   Genes: gak:X907_0578 or mmal:CKJ54_06475 or mmal:CKJ54_05985 or nio:NITINOP_1277 or azz:DEW08_13305 or pmob:HG718_01310 or fer:FNB15_04195

46. GTP:pyruvate 2-O-phosphotransferase (rxn35442_c), EC 2.7.1.40
   GDP + Phosphoenolpyruvate + H+ <=> Pyruvate + GTP  (cytosol)
   Genes: mlp:MLM_2537 or mit:OCO_30120

47. dATP:pyruvate O2-phosphotransferase (rxn35430_c), EC 2.7.1.40
   dGDP + Phosphoenolpyruvate + H+ <=> Pyruvate + dGTP  (cytosol)
   Genes: mlp:MLM_2537 or mit:OCO_30120

48. dATP:pyruvate 2-O-phosphotransferase (rxn35439_c), EC 2.7.1.40
   dADP + Phosphoenolpyruvate + H+ <=> dATP + Pyruvate  (cytosol)
   Genes: mlp:MLM_2537 or mit:OCO_30120

49. Dadp Phosphotransferase (rxn31847_c), EC 2.7.4.6
   ATP + dADP <=> ADP + dATP  (cytosol)
   Genes: mmal:CKJ54_07675

50. 2'-Deoxyguanosine 5'-triphosphate diphosphohydrolase (rxn32974_c), EC 3.6.1.-, 3.6.1.19
   dGTP + H2O => dGMP + PPi + 2 H+  (cytosol)
   Genes: mmal:CKJ54_05175 or gct:GC56T3_0826 or mmal:CKJ54_06860

51. Dgmp Phosphotransferase (rxn32939_c), EC 2.7.4.12, 2.7.4.8
   ATP + H+ + dGMP <=> ADP + dGDP  (cytosol)
   Genes: pvn:A7sIIA15_03470 or mmal:CKJ54_15035

52. 2'-Deoxyguanosine 5'-diphosphate:oxidized-thioredoxin (rxn30429_c), EC 1.17.4.1
   GDP + trdrd <=> H2O + dGDP + trdox  (cytosol)
   Genes: mmal:CKJ54_23110 or mmal:CKJ54_21835 or mmal:CKJ54_17800 or mmal:CKJ54_17755 or pzi:CWO85_01355 or mkr:MKOR_38700

53. Dgdp Phosphotransferase (rxn33383_c), EC 2.7.4.6
   ATP + dGDP <=> ADP + dGTP  (cytosol)
   Genes: mmal:CKJ54_07675

54. 2'-Deoxyadenosine 5'-diphosphate:oxidized-thioredoxin (rxn30428_c), EC 1.17.4.1
   ADP + trdrd <=> H2O + dADP + trdox  (cytosol)
   Genes: mmal:CKJ54_23110 or mmal:CKJ54_21835 or mmal:CKJ54_17800 or mmal:CKJ54_17755 or pzi:CWO85_01355 or mkr:MKOR_38700

55. Atp:Damp Phosphotransferase (rxn32473_c), EC 2.7.4.11, 2.7.4.3
   dAMP + ATP + H+ <=> ADP + dADP  (cytosol)
   Genes: mmal:CKJ54_20565

56. 2'-Deoxyguanosine 5'-monophosphate phosphohydrolase (rxn32378_c), EC 3.1.3.5
   H2O + dGMP => Phosphate + Deoxyguanosine  (cytosol)
   Genes: bana:BARAN1_0251

57. Urate,Nadh:Oxygen Oxidoreductase (5-Hydroxyisourate Forming) (rxn16356_c), EC 1.14.13.113
   Urate + NADH + O2 + H+ => 5-Hydroxyisourate + H2O + NAD  (cytosol)
   Genes: gmr:GmarT_00540 or mpli:E1742_21135 or dms:E8L03_16760 or kgy:EHF36_08190

58. Gtp Diphosphokinase (rxn33193_c), EC 2.7.6.5
   ATP + GTP <=> Guanosine 5'-triphosphate,3'-diphosphate + AMP + 2 H+  (cytosol)
   Genes: mmal:CKJ54_15370

59. Guanosine-5'-Triphosphate,3'-Diphosphate Pyrophosphatase (rxn33412_c), EC 3.6.1.11, 3.6.1.40
   H2O + Guanosine 5'-triphosphate,3'-diphosphate => Phosphate + H+ + Guanosine 3',5'-bis(diphosphate)  (cytosol)
   Genes: mmal:CKJ54_05200 or ckp:ckrop_0553 or mit:OCO_45500

60. Guanosine-3',5'-bis(diphosphate) 3'-pyrophosphohydrolase (rxn33062_c), EC 3.1.7.2
   Guanosine 3',5'-bis(diphosphate) + H2O => PPi + GDP  (cytosol)
   Genes: mmal:CKJ54_15370

61. APS:ATP adenylyltransferase (rxn35431_c), EC 2.7.7.53
   ATP + APS => AppppA + Sulfate + H+  (cytosol)
   Genes: apb:SAR116_1362 or mia:OCU_51150 or mmal:CKJ54_13250 or cef:CE0265 or mmal:CKJ54_15510

62. P1,P4-Bis(5'-Adenosyl)-Tetraphosphate Adenylohydrolase (rxn00133_c), EC 3.6.1.17, 3.6.1.61
   H2O + AppppA <=> ATP + AMP + H+  (cytosol)
   Genes: tth:TT_C1859 or tco:Theco_2395 or let:O77CONTIG1_03305

63. ADP:ATP adenylyltransferase (rxn35428_c), EC 2.7.7.53
   ATP + ADP => Phosphate + H+ + AppppA  (cytosol)
   Genes: apb:SAR116_1362 or mia:OCU_51150 or mmal:CKJ54_13250 or cef:CE0265 or mmal:CKJ54_15510

64. P1,P4-Bis(5'-nucleosyl)-tetraphosphate nucleotidohydrolase (rxn02020_c), EC 3.6.1.17
   XppppX + H2O => H+ + XMP + XTP  (cytosol)
   Genes: tth:TT_C1859 or let:O77CONTIG1_03305

65. XTP pyrophosphohydrolase (rxn01962_c), EC 3.6.1.-, 3.6.1.19, 3.6.1.66
   XTP + H2O => PPi + 2 H+ + XMP  (cytosol)
   Genes: mmal:CKJ54_05175 or gct:GC56T3_0826 or mmal:CKJ54_06860

66. Bis(5'-Nucleosyl)-Tetraphosphatase (Asymmetrical) (rxn32324_c), EC 3.6.1.17
   GppppG + H2O => GTP + H+ + GMP  (cytosol)
   Genes: tth:TT_C1859 or let:O77CONTIG1_03305

67. Phosphoribosylaminoimidazole-Succinocarboxamide Synthetase (rxn37546_c), EC 6.3.2.6
   5'-Phosphoribosyl-4-carboxy-5-aminoimidazole + ATP + L-Aspartate => SAICAR + ADP + Phosphate + 2 H+  (cytosol)
   Genes: pra:PALO_01055 or mmal:CKJ54_03035

68. Ureidoglycine Aminohydrolase (rxn32842_c), EC 3.5.3.-, 3.5.3.26
   Ureidoglycine + H2O => Ureidoglycolate + NH3  (cytosol)
   Genes: mchi:AN480_10060 or rpon:G3256_01580

69. 5-carboxyamino-1-(5-phospho-D-ribosyl)imidazole carboxymutase (rxn05115_c), EC 5.4.99.18
   5'-Phosphoribosyl-4-carboxy-5-aminoimidazole => H+ + 5-phosphoribosyl-5-carboxyaminoimidazole  (cytosol)
   Genes: mmal:CKJ54_19600

70. ATP:IDP phosphotransferase (rxn33573_c), EC 2.7.4.6
   ATP + IDP <=> ADP + ITP  (cytosol)
   Genes: mmal:CKJ54_07675

71. Inosine 5'-triphosphate pyrophosphohydrolase (rxn32148_c), EC 3.6.1.-, 3.6.1.19, 3.6.1.8
   ITP + H2O => PPi + 2 H+ + IMP  (cytosol)
   Genes: mmal:CKJ54_05175 or gct:GC56T3_0826 or mmal:CKJ54_06860

72. ATP:ADP phosphatransferase (rxn14393_c)
   =>
   Genes: mmal:CKJ54_07675 Closed in the default model.

73. Gdp Phosphotransferase (rxn33024_c), EC 2.7.4.6
   ATP + GDP <=> ADP + GTP  (cytosol)
   Genes: mmal:CKJ54_07675

74. Atp:Didp Phosphotransferase (rxn02517_c), EC 2.7.4.6
   dIDP + ATP <=> dITP + ADP  (cytosol)
   Genes: mmal:CKJ54_07675

75. 2'-Deoxyinosine-5'-triphosphate pyrophosphohydrolase (rxn02518_c), EC 3.6.1.-, 3.6.1.19
   dITP + H2O => dIMP + PPi + 2 H+  (cytosol)
   Genes: mmal:CKJ54_05175 or gct:GC56T3_0826 or mmal:CKJ54_06860

76. Allantoinase (rxn19141_c), EC 3.5.2.5
   (S)-(+)-allantoin + H2O => Allantoate + H+  (cytosol)
   Genes: samy:DB32_006567

77. Adenylokinase (rxn27685_c), EC 2.7.4.3
   ATP + AMP + H+ <=> 2 ADP  (cytosol)
   Genes: mmal:CKJ54_20565

78. 1-(5'-Phosphoribosyl)-5-Amino-4-Imidazolecarboxamide:Pyrophosphate Phosphoribosyltransferase (rxn03039_c), EC 2.4.2.7
   5-Amino-4-imidazolecarboxyamide + PRPP => AICAR + PPi + H+  (cytosol)
   Genes: syf:Synpcc7942_2454 or mmal:CKJ54_15375

79. 5'-Nucleotidase (rxn31973_c), EC 3.1.3.5
   H2O + AMP => Phosphate + Adenosine  (cytosol)
   Genes: bana:BARAN1_0251

80. ADENOSINE-KINASE-RXN (rxn38020_c), EC 2.7.1.20, 2.7.1.74
   ATP + Adenosine => ADP + AMP + H+  (cytosol)
   Genes: mmal:CKJ54_10050

81. 2'-Deoxyadenosine 5'-monophosphate phosphohydrolase (rxn33474_c), EC 3.1.3.5
   H2O + dAMP => Phosphate + Deoxyadenosine  (cytosol)
   Genes: bana:BARAN1_0251

Genes: mit:OCO_38260, oxy:HCG48_15465, bof:FQV39_14950, rbm:TEF_07415, lep:Lepto7376_3062, rhl:LPU83_pLPU83d0820, lfs:HFV01_24045, sok:D0B54_19505, mmi:MMAR_4340, tom:BWR18_03095, sphd:HY78_20390, mmal:CKJ54_06390, tor:R615_10630, aym:YM304_07200, msb:LJ00_18780, sil:SPO3455, mets:DK389_24730, mmal:CKJ54_02085, aba:Acid345_2395, mjl:Mjls_1262, rut:FIU92_14725, ssan:NX02_18145, ter:Tery_3412, fri:FraEuI1c_6737, mmal:CKJ54_13745, mtun:MTUNDRAET4_3141, mmal:CKJ54_05475, rjg:CCGE525_07075, mmal:CKJ54_06770, mxa:MXAN_4545, emx:FKV68_21460, myn:MyAD_05550, luo:HHL09_22310, mmic:RN08_1798, ndp:E2C04_13630, mmal:CKJ54_20215, cag:Cagg_3391, mmal:CKJ54_12250, mmal:CKJ54_20220, llu:AKJ09_10248, mmal:CKJ54_05175, gct:GC56T3_0826, mmal:CKJ54_06860, sals:SLNWT_0596, ana:all3899, mta:Moth_1504, mmal:CKJ54_22290, rmuc:FOB66_20980, aaxa:NCTC10138_00241, rta:Rta_28890, hhf:E2K99_08100, mana:MAMMFC1_02834, rto:RTO_22170, mmal:CKJ54_24285, pfib:PI93_011165, nga:Ngar_c22130, mmal:CKJ54_02150, mxe:MYXE_04530, syf:Synpcc7942_2454, mmal:CKJ54_15375, mmal:CKJ54_03200, gak:X907_0578, mmal:CKJ54_06475, mmal:CKJ54_06470, nio:NITINOP_1277, azz:DEW08_13305, mee:DA075_27050, pmob:HG718_01310, fer:FNB15_04195, mmal:CKJ54_05990, mmal:CKJ54_05985, mmal:CKJ54_19605, mmal:CKJ54_19875, mlp:MLM_2537, mit:OCO_30120, mmal:CKJ54_20105, mmal:CKJ54_10050, gmr:GmarT_00540, mpli:E1742_21135, dms:E8L03_16760, kgy:EHF36_08190, mmal:CKJ54_23110, mmal:CKJ54_21835, mmal:CKJ54_17800, mmal:CKJ54_17755, pzi:CWO85_01355, mkr:MKOR_38700, mmal:CKJ54_15370, apb:SAR116_1362, mia:OCU_51150, mmal:CKJ54_13250, cef:CE0265, mmal:CKJ54_15510, opr:Ocepr_0685, hco:LOKO_01542, taci:TDSAC_1210, tth:TT_C1859, tco:Theco_2395, let:O77CONTIG1_03305, myo:OEM_06640, mmal:CKJ54_04715, mmal:CKJ54_22280, fsy:FsymDg_3445, nfa:NFA_6820, pvn:A7sIIA15_03470, mmal:CKJ54_15035, mmal:CKJ54_05200, ckp:ckrop_0553, mit:OCO_45500, mmal:CKJ54_19820, mmal:CKJ54_03335, mmal:CKJ54_04720, pra:PALO_01055, mmal:CKJ54_03035, mchi:AN480_10060, rpon:G3256_01580, mmal:CKJ54_19600, mmal:CKJ54_20155, mmal:CKJ54_07675, samy:DB32_006567, mmal:CKJ54_20565, mmal:CKJ54_02990, mmal:CKJ54_08815, mmal:CKJ54_03015, bana:BARAN1_0251